Nicotine addiction - Enhydra lutris kenyoni (northern sea otter)
KEGG pathway elk05033
Organism: Enhydra lutris kenyoni (northern sea otter) (Eukaryotes > Animals > Mammals > Carnivora)
Derived from the reference map by orthology, which does not show that the pathway is active here.
Class: Human Diseases > Substance dependence

Nicotine is one of the main psychoactive ingredients in tobacco that contributes to the harmful tobacco smoking habit. A common feature of addictive drugs, including nicotine, is that they increase dopamine (DA) release in the nucleus accumbens (NAc). The principal dopaminergic projections to NAc arise from neurons in the ventral tegmental area (VTA). In the VTA, alpha6- and alpha4beta2-containing nAChRs (alpha6*-AChRs and alpha4beta2*-AChRs, respectively) are located on GABAergic terminals and provide inhibitory inputs onto DAergic neuons, while alpha7*-nAChRs are located on glutamatergic terminals and activation of these receptors enhances glutamate release and increases excitability of DAergic neurons. Nicotine acts as an agonist to activate and desensitize these nicotinic acetylcholine receptors (nAChRs). After a short exposure to nicotine, alpha6*- and alpha4beta2*- nAChRs on GABAergic afferents are desensitized, decreasing GABA release and decreasing local inhibition of DA neurons. But the alpha7*-nAChRs on glutamatergic afferents remain active and enhance glutamate excitation of the DA neurons, leading to increased DA release in the NAc -and so facilitate the reinforcing effects of nicotine.

Interactions and regulation (reference wiring, genes placed by orthology)
* Key: -> activation, -| inhibition, => induced expression, =| repressed expression, --- binding, -+- dissociation, ..> indirect effect, -/- lost interaction, ... state change.
* Acetylcholine -> 111144533 [CHRNA6]
* Nicotine --- 111144533 [CHRNA6]
* 4-Aminobutanoate -> GABRA5 group (GABRA5, GABRA2, GABRA4, GABRA3, GABRA1, GABRA6, GABRB1, GABRB2, GABRB3, GABRG3, GABRG2, GABRG1, GABRD, GABRE, GABRQ, GABRP, GABRR2, GABRR3, 111158823 [GABRR])
* Acetylcholine -> 111141686 [CHRNA4]/111138994 [CHRNB2]
* Nicotine --- 111141686 [CHRNA4]/111138994 [CHRNB2]
* Acetylcholine -> 111152691 [CHRNA7]
* Nicotine -> 111152691 [CHRNA7]
* L-Glutamate -> 111145480 [GRIN1] group (111145480 [GRIN1], 111145775 [GRIN1], 111156070 [GRIN2A], 111142166 [GRIN2B], 111160373 [GRIN2C], 111160688 [GRIN2D], 111146052 [GRIN3A], 111161771 [GRIN3B]); 111140968 [GRIA1] group (111140968 [GRIA1], 111153762 [GRIA2], 111157250 [GRIA3], 111153760 [GRIA4])

Genes
* 111141928: vesicular inhibitory amino acid transporter [K15015]
* 111144533: neuronal acetylcholine receptor subunit alpha-6 isoform X1 [K04808]
* 111162543: voltage-dependent calcium channel P/Q type alpha-1A [K04344]
* 111145672: voltage-dependent calcium channel N type alpha-1B [K04849]
* 111141686: neuronal acetylcholine receptor subunit alpha-4 isoform X1 [K04806]
* 111138994: neuronal acetylcholine receptor subunit beta-2 [K04813]
* GABRA5 (111161924): gamma-aminobutyric acid receptor subunit alpha-5 [K05175]
* GABRA2 (111149113): gamma-aminobutyric acid receptor subunit alpha-2 [K05175]
* GABRA4 (111149120): gamma-aminobutyric acid receptor subunit alpha-4 isoform X1 [K05175]
* GABRA3 (111139171): gamma-aminobutyric acid receptor subunit alpha-3 [K05175]
* GABRA1 (111141067): gamma-aminobutyric acid receptor subunit alpha-1 [K05175]
* GABRA6 (111141113): gamma-aminobutyric acid receptor subunit alpha-6 [K05175]
* GABRB1 (111149058): gamma-aminobutyric acid receptor subunit beta-1 isoform X1 [K05181]
* GABRB2 (111141129): LOW QUALITY PROTEIN: gamma-aminobutyric acid receptor subunit beta-2 [K05181]
* GABRB3 (111161915): gamma-aminobutyric acid receptor subunit beta-3 isoform X1 [K05181]
* GABRG3 (111161925): gamma-aminobutyric acid receptor subunit gamma-3 [K05186]
* GABRG2 (111141021): gamma-aminobutyric acid receptor subunit gamma-2 isoform X1 [K05186]
* GABRG1 (111149188): gamma-aminobutyric acid receptor subunit gamma-1 [K05186]
* GABRD (111154882): gamma-aminobutyric acid receptor subunit delta [K05184]
* GABRE (111139198): gamma-aminobutyric acid receptor subunit epsilon [K05185]
* GABRQ (111139218): gamma-aminobutyric acid receptor subunit theta [K05192]
* GABRP (111141225): gamma-aminobutyric acid receptor subunit pi isoform X1 [K05189]
* GABRR2 (111158815): gamma-aminobutyric acid receptor subunit rho-2 [K05190]
* 111158823: gamma-aminobutyric acid receptor subunit rho-1 isoform X1 [K05190]
* GABRR3 (111151629): gamma-aminobutyric acid receptor subunit rho-3 [K05190]
* 111149966: vesicular glutamate transporter 2 [K12302]
* 111160629: vesicular glutamate transporter 1 isoform X1 [K12302]
* 111142222: vesicular glutamate transporter 3 isoform X1 [K12302]
* 111152691: LOW QUALITY PROTEIN: neuronal acetylcholine receptor subunit alpha-7 [K04809]
* 111145480: glutamate receptor ionotropic, NMDA 1 [K05208]
* 111145775: glutamate receptor ionotropic, NMDA 1 [K05208]
* 111156070: glutamate receptor ionotropic, NMDA 2A [K05209]
* 111142166: glutamate receptor ionotropic, NMDA 2B [K05210]
* 111160373: glutamate receptor ionotropic, NMDA 2C [K05211]
* 111160688: glutamate receptor ionotropic, NMDA 2D [K05212]
* 111146052: glutamate receptor ionotropic, NMDA 3A [K05213]
* 111161771: glutamate receptor ionotropic, NMDA 3B [K05214]
* 111140968: glutamate receptor 1 [K05197]
* 111153762: glutamate receptor 2 [K05198]
* 111157250: glutamate receptor 3 [K05199]
* 111153760: glutamate receptor 4 [K05200]

Compounds on the reference map, across all species
L-Glutamate; Calcium cation; 4-Aminobutanoate; Cl-; Nicotine; Sodium cation; Acetylcholine

Related pathways
* Glutamatergic synapse; GABAergic synapse; Dopaminergic synapse
